5-phospho-alpha-D-ribose 1-diphosphate biosynthesis in Dipodomys ordii

Class: Metabolic intermediate biosynthesis. Proteins placed by automatic annotation (unreviewed entries).

Sub-pathway: 5-phospho-alpha-D-ribose 1-diphosphate from D-ribose 5-phosphate (route I)
Step 1 of 1: ribose-phosphate diphosphokinase (EC 2.7.6.1). Genes: Prps1 (A0A1S3FZ81), Prps2 (A0A1S3GFR4)
  D-ribose 5-phosphate + ATP = 5-phospho-alpha-D-ribose 1-diphosphate + AMP + H(+) [RHEA:15609]

Not placed at a step:
Other members. Genes: Prps1l1 (A0A1S3FSC4)
